# Arginine and proline metabolism - Raja brachyura (blonde ray)
KEGG pathway rbra00330
Organism: Raja brachyura (blonde ray)
Projected from a reference pathway through KEGG orthologs, so not all of it need apply to this organism.
Only part of this genome's gene assignments is listed here.
Class: Metabolism > Amino acid metabolism

## Creatine pathway (module M00047, complete in this genome)
1. L-Arginine <=> Guanidinoacetate. L-Arginine + Glycine <=> L-Ornithine + Guanidinoacetate (R00565, EC 2.1.4.1). Catalysed by glycine amidinotransferase: gatm (145383812).
2. Guanidinoacetate => Creatine. S-Adenosyl-L-methionine + Guanidinoacetate <=> S-Adenosyl-L-homocysteine + Creatine (R01883, EC 2.1.1.2). Catalysed by guanidinoacetate N-methyltransferase: gamt (145382402).
3. Creatine => Phosphocreatine. ATP + Creatine <=> ADP + Phosphocreatine (R01881, EC 2.7.3.2). Catalysed by creatine kinase: LOC145364849 (145364849), LOC145370791 (145370791), LOC145385380 (145385380).
4. Phosphocreatine => Creatinine. Phosphocreatine <=> Creatinine + Orthophosphate (R07420). Non-enzymatic.

## Further reactions
* L-Arginine => N(omega)-Hydroxyarginine. L-Arginine + Oxygen + NADPH + H+ <=> N(omega)-Hydroxyarginine + NADP+ + H2O (R00558, EC 1.14.13.39). Catalysed by nitric-oxide synthase, brain: nos1 (145381298).
* N(omega)-Hydroxyarginine => Nitric oxide. NADPH + 2 N(omega)-Hydroxyarginine + 2 Oxygen + H+ <=> NADP+ + 2 Nitric oxide + 2 L-Citrulline + 2 H2O (R00111, EC 1.14.13.39). Catalysed by nitric-oxide synthase, brain: nos1.
* 4-Aminobutanoate => 4-Guanidinobutanoate. L-Arginine + 4-Aminobutanoate <=> L-Ornithine + 4-Guanidinobutanoate (R01989, EC 2.1.4.1). Catalysed by glycine amidinotransferase: gatm.

## Modules complete in this genome
* Creatine pathway (M00047)
